A KEGG organism pathway
Organism: Kushneria phosphatilytica (Prokaryotes > Bacteria > other Gammaproteobacteria > Kushneria)
The steps and any description are KEGG's general ones. This genome's genes are matched to them by orthology.

[Reaction sequence 1]
Step 1: Sedoheptulose 7-phosphate <=> D-glycero-beta-D-manno-Heptose 7-phosphate (R05645, EC 5.3.1.28). Catalysed by D-sedoheptulose 7-phosphate isomerase: FY550_09980.
Step 2: D-glycero-beta-D-manno-Heptose 7-phosphate => D-glycero-beta-D-manno-Heptose 1,7-bisphosphate. ATP + D-glycero-beta-D-manno-Heptose 7-phosphate <=> ADP + D-glycero-beta-D-manno-Heptose 1,7-bisphosphate (R05646, EC 2.7.1.167). Catalysed by D-beta-D-heptose 7-phosphate kinase / D-beta-D-heptose 1-phosphate adenosyltransferase: hldE (FY550_00180).
Step 3: D-glycero-beta-D-manno-Heptose 1,7-bisphosphate => D-glycero-beta-D-manno-Heptose 1-phosphate. D-glycero-beta-D-manno-Heptose 1,7-bisphosphate + H2O <=> D-glycero-beta-D-manno-Heptose 1-phosphate + Orthophosphate (R05647, EC 3.1.3.82). Catalysed by D-glycero-D-manno-heptose 1,7-bisphosphate phosphatase: gmhB (FY550_00115).
Step 4: D-glycero-beta-D-manno-Heptose 1-phosphate => ADP-D-glycero-beta-D-manno-heptose. ATP + D-glycero-beta-D-manno-Heptose 1-phosphate <=> Diphosphate + ADP-D-glycero-beta-D-manno-heptose (R05644, EC 2.7.7.70). Catalysed by D-beta-D-heptose 7-phosphate kinase / D-beta-D-heptose 1-phosphate adenosyltransferase: hldE.
Step 5: ADP-D-glycero-beta-D-manno-heptose <=> ADP-L-glycero-beta-D-manno-heptose (R05176, EC 5.1.3.20). Catalysed by ADP-L-glycero-D-manno-heptose 6-epimerase: rfaD (FY550_00140).

[Reaction sequence 2]
Step 1: D-Ribulose 5-phosphate <=> D-Arabinose 5-phosphate. D-Arabinose 5-phosphate <=> D-Ribulose 5-phosphate (R01530, EC 5.3.1.13). Catalysed by arabinose-5-phosphate isomerase: FY550_10075.
Step 2: D-Arabinose 5-phosphate => 3-Deoxy-D-manno-octulosonate 8-phosphate. 3-Deoxy-D-manno-octulosonate 8-phosphate + Orthophosphate <=> Phosphoenolpyruvate + D-Arabinose 5-phosphate + H2O (R03254, EC 2.5.1.55). Catalysed by 2-dehydro-3-deoxyphosphooctonate aldolase (KDO 8-P synthase): kdsA (FY550_04125).
Step 3: 3-Deoxy-D-manno-octulosonate 8-phosphate => 3-Deoxy-D-manno-octulosonate. 3-Deoxy-D-manno-octulosonate 8-phosphate + H2O <=> 3-Deoxy-D-manno-octulosonate + Orthophosphate (R03350, EC 3.1.3.45). Catalysed by 3-deoxy-D-manno-octulosonate 8-phosphate phosphatase (KDO 8-P phosphatase): FY550_10080.
Step 4: 3-Deoxy-D-manno-octulosonate => CMP-3-deoxy-D-manno-octulosonate. CTP + 3-Deoxy-D-manno-octulosonate <=> Diphosphate + CMP-3-deoxy-D-manno-octulosonate (R03351, EC 2.7.7.38). Catalysed by 3-deoxy-manno-octulosonate cytidylyltransferase (CMP-KDO synthetase): kdsB (FY550_07335).

[Reaction sequence 3 (genes listed for only part of it)]
Step 1: D-Glucose 1-phosphate => dTDP-glucose. dTTP + D-Glucose 1-phosphate <=> Diphosphate + dTDP-glucose (R02328, EC 2.7.7.24). Catalysed by glucose-1-phosphate thymidylyltransferase: rfbA (FY550_15510).
Step 2: dTDP-glucose => dTDP-4-oxo-6-deoxy-D-glucose. dTDP-glucose <=> dTDP-4-oxo-6-deoxy-D-glucose + H2O (R06513, EC 4.2.1.46). Catalysed by dTDP-glucose 4,6-dehydratase: rfbB (FY550_05100), rfbB (FY550_15505).
Step 3: dTDP-4-oxo-6-deoxy-D-glucose => dTDP-4-dehydro-beta-L-rhamnose. Reaction R06514. No gene is listed for this step.
Step 4: dTDP-4-dehydro-beta-L-rhamnose => dTDP-L-rhamnose. dTDP-L-rhamnose + NADP+ <=> dTDP-4-dehydro-beta-L-rhamnose + NADPH + H+ (R02777, EC 1.1.1.133). Catalysed by dTDP-4-dehydrorhamnose reductase: FY550_13860.

[Reaction sequence 4 (genes listed for only part of it)]
Step 1: Sedoheptulose 7-phosphate <=> D-glycero-alpha-D-manno-Heptose 7-phosphate (R09769, EC 5.3.1.28). Catalysed by D-sedoheptulose 7-phosphate isomerase: FY550_09980.
Step 2: D-glycero-alpha-D-manno-Heptose 7-phosphate => D-glycero-alpha-D-manno-Heptose 1,7-bisphosphate. Reaction R09770. No gene is listed for this step.
Step 3: D-glycero-alpha-D-manno-Heptose 1,7-bisphosphate => D-glycero-alpha-D-manno-Heptose 1-phosphate. D-glycero-alpha-D-manno-Heptose 1,7-bisphosphate + H2O <=> D-glycero-alpha-D-manno-Heptose 1-phosphate + Orthophosphate (R09771, EC 3.1.3.83). Catalysed by D-glycero-D-manno-heptose 1,7-bisphosphate phosphatase: gmhB.
Step 4: D-glycero-alpha-D-manno-Heptose 1-phosphate => GDP-D-glycero-alpha-D-manno-heptose. Reaction R09772. No gene is listed for this step.

[Reaction sequence 5 (genes listed for only part of it)]
Step 1: UDP-N-acetyl-alpha-D-glucosamine => UDP-N-acetyl-2-amino-2-deoxy-D-glucuronate. UDP-N-acetyl-alpha-D-glucosamine + 2 NAD+ + H2O <=> UDP-N-acetyl-2-amino-2-deoxy-D-glucuronate + 2 NADH + 2 H+ (R00421, EC 1.1.1.136). Catalysed by UDP-N-acetyl-D-glucosamine/UDP-N-acetyl-D-galactosamine dehydrogenase: tviB (FY550_08575).
Step 2: UDP-N-acetyl-2-amino-2-deoxy-D-glucuronate <=> UDP-N-acetyl-D-galactosaminuronic acid. Reaction R08706. No gene is listed for this step.
Step 3: From the substrate of step 1: UDP-N-acetyl-alpha-D-glucosamine => UDP-N-acetyl-D-galactosamine. Reaction R00418. No gene is listed for this step.
Step 4: UDP-N-acetyl-D-galactosamine => UDP-N-acetyl-D-galactosaminuronic acid. UDP-N-acetyl-D-galactosamine + 2 NAD+ + H2O <=> UDP-N-acetyl-D-galactosaminuronic acid + 2 NADH + 2 H+ (R06894, EC 1.1.1.-). Catalysed by UDP-N-acetyl-D-glucosamine/UDP-N-acetyl-D-galactosamine dehydrogenase: tviB.

[Further reactions]
- UDP-glucose => UDP-glucuronate. UDP-glucose + H2O + 2 NAD+ <=> UDP-glucuronate + 2 NADH + 2 H+ (R00286, EC 1.1.1.22). Catalysed by UDPglucose 6-dehydrogenase: FY550_08230, FY550_08555.
- CDP-4-dehydro-6-deoxy-D-glucose => CDP-4-dehydro-3,6-dideoxy-D-glucose. CDP-4-dehydro-3,6-dideoxy-D-glucose + NAD+ + H2O <=> CDP-4-dehydro-6-deoxy-D-glucose + NADH + H+ (R03391, EC 1.17.1.1). Catalysed by CDP-4-dehydro-6-deoxyglucose reductase, E3: FY550_12975.
- CDP-4-dehydro-6-deoxy-D-glucose => CDP-4-dehydro-3,6-dideoxy-D-glucose. CDP-4-dehydro-3,6-dideoxy-D-glucose + NADP+ + H2O <=> CDP-4-dehydro-6-deoxy-D-glucose + NADPH + H+ (R03392, EC 1.17.1.1). Catalysed by CDP-4-dehydro-6-deoxyglucose reductase, E3: FY550_12975.
- D-Mannose 1-phosphate <=> GDP-mannose. GTP + D-Mannose 1-phosphate <=> Diphosphate + GDP-mannose (R00885, EC 2.7.7.13). Catalysed by mannose-1-phosphate guanylyltransferase: FY550_12035.
- D-Glucose 1-phosphate <=> UDP-glucose. UTP + D-Glucose 1-phosphate <=> Diphosphate + UDP-glucose (R00289, EC 2.7.7.9). Catalysed by UTP--glucose-1-phosphate uridylyltransferase: galU (FY550_08235).
- N-Acetyl-alpha-D-glucosamine 1-phosphate => UDP-N-acetyl-alpha-D-glucosamine. UTP + N-Acetyl-alpha-D-glucosamine 1-phosphate <=> Diphosphate + UDP-N-acetyl-alpha-D-glucosamine (R00416, EC 2.7.7.23). Catalysed by bifunctional UDP-N-acetylglucosamine pyrophosphorylase / glucosamine-1-phosphate N-acetyltransferase: glmU (FY550_16585).

Name of this pathway: O-Antigen nucleotide sugar biosynthesis - Kushneria phosphatilytica
KEGG pathway kuy00541
Class: Metabolism > Glycan biosynthesis and metabolism

[Modules complete in this genome]
- CMP-KDO biosynthesis, ribulose-5P => CMP-KDO (M00063)
- ADP-LDmanHep biosynthesis, sedoheptulose-7P => ADP-LDmanHep (M00064)
